Biosynthesis of unsaturated fatty acids - Candidatus Fokinia solitaria
KEGG pathway fso01040
Organism: Candidatus Fokinia solitaria (Prokaryotes > Bacteria > Alphaproteobacteria > Fokinia)
Derived from the reference map by orthology, which does not show that the pathway is active here.
Class: Metabolism > Lipid metabolism

Reactions:
* Stearoyl-CoA => Oleoyl-CoA. Stearoyl-CoA + 2 Ferrocytochrome b5 + Oxygen + 2 H+ <=> Oleoyl-CoA + 2 Ferricytochrome b5 + 2 H2O (R02222, EC 1.14.19.1). Catalysed by stearoyl-CoA desaturase (Delta-9 desaturase): Fsol_00665.
* Palmitoyl-CoA => Palmitoleoyl-CoA. Palmitoyl-CoA + 2 Ferrocytochrome b5 + Oxygen + 2 H+ <=> Palmitoleoyl-CoA + 2 Ferricytochrome b5 + 2 H2O (R12173, EC 1.14.19.1). Catalysed by stearoyl-CoA desaturase (Delta-9 desaturase): Fsol_00665.
